Organism: Oreochromis aureus. Proteins placed by automatic annotation (unreviewed entries).

Sub-pathway: zymosterol from lanosterol
Step 5 of 6: 3beta-hydroxysteroid 3-dehydrogenase (EC 1.1.1.270); 17beta-estradiol 17-dehydrogenase (EC 1.1.1.62); 3beta-(or 20alpha)-hydroxysteroid dehydrogenase (EC 1.1.1.210). Genes: HSD17B7 (A0A668VGL7)
  a 3beta-hydroxysteroid + NADP(+) = a 3-oxosteroid + NADPH + H(+) [RHEA:34787]
  3-dehydro-4alpha-methylzymosterol + NADPH + H(+) = 4alpha-methylzymosterol + NADP(+) [RHEA:36379]
  17beta-estradiol + NADP(+) = estrone + NADPH + H(+) [RHEA:24616]
  zymosterone + NADPH + H(+) = zymosterol + NADP(+) [RHEA:33459]
  4alpha-methyl-5alpha-cholest-8-en-3-one + NADPH + H(+) = 4alpha-methyl-5alpha-cholest-8-en-3beta-ol + NADP(+) [RHEA:46832]
  5alpha-cholest-8-en-3-one + NADPH + H(+) = 5alpha-cholest-8-en-3beta-ol + NADP(+) [RHEA:46852]
  5alpha-androstane-3beta,17beta-diol + NADP(+) = 17beta-hydroxy-5alpha-androstan-3-one + NADPH + H(+) [RHEA:16297]
  4alpha-methyl-5alpha-cholest-7-en-3beta-ol + NADP(+) = 4alpha-methyl-5alpha-cholest-7-en-3-one + NADPH + H(+) [RHEA:18409]

Pathway: zymosterol biosynthesis (steroid biosynthesis) in Oreochromis aureus.
